UMP biosynthesis via de novo pathway in Fictibacillus macauensis ZFHKF-1

Class: Pyrimidine metabolism. Proteins placed by automatic annotation (unreviewed entries).

Sub-pathway: (S)-dihydroorotate from bicarbonate
Step 1 of 3: carbamoyl-phosphate synthase (glutamine-hydrolyzing) (EC 6.3.5.5); glutaminase (EC 3.5.1.2). Genes: carA (A374_12005, I8IZW5)
  hydrogencarbonate + L-glutamine + 2 ATP + H2O = carbamoyl phosphate + L-glutamate + 2 ADP + phosphate + 2 H(+) [RHEA:18633]
  L-glutamine + H2O = L-glutamate + NH4(+) [RHEA:15889]
Step 1 of 3: carbamoyl-phosphate synthase (glutamine-hydrolyzing) (EC 6.3.5.5); carbamoyl-phosphate synthase (ammonia) (EC 6.3.4.16). Genes: carB (A374_12010, I8AH70)
  hydrogencarbonate + L-glutamine + 2 ATP + H2O = carbamoyl phosphate + L-glutamate + 2 ADP + phosphate + 2 H(+) [RHEA:18633]
  hydrogencarbonate + NH4(+) + 2 ATP = carbamoyl phosphate + 2 ADP + phosphate + 2 H(+) [RHEA:18029]
Step 2 of 3: aspartate carbamoyltransferase (EC 2.1.3.2). Genes: pyrB (A374_11995, I8AHW2)
  carbamoyl phosphate + L-aspartate = N-carbamoyl-L-aspartate + phosphate + H(+) [RHEA:20013]
Step 3 of 3: dihydroorotase (EC 3.5.2.3). Genes: pyrC (A374_12000, I8UDQ1)
  (S)-dihydroorotate + H2O = N-carbamoyl-L-aspartate + H(+) [RHEA:24296]

Sub-pathway: orotate from (S)-dihydroorotate (NAD(+) route)
Step 1 of 1: dihydroorotate dehydrogenase (NAD(+)) (EC 1.3.1.14). Genes: pyrD (A374_12020, I8AHW6)
  (S)-dihydroorotate + NAD(+) = orotate + NADH + H(+) [RHEA:13513]
  (S)-dihydroorotate + A = orotate + AH2 [RHEA:18073]

Sub-pathway: UMP from orotate
Step 1 of 2: orotate phosphoribosyltransferase (EC 2.4.2.10). Genes: pyrE (A374_12030, I8IZW9)
  orotidine 5'-phosphate + diphosphate = orotate + 5-phospho-alpha-D-ribose 1-diphosphate [RHEA:10380]
Step 2 of 2: orotidine-5'-phosphate decarboxylase (EC 4.1.1.23). Genes: pyrF (A374_12025, I8UDQ5)
  orotidine 5'-phosphate + H(+) = UMP + CO2 [RHEA:11596]

Not placed at a step:
Other members. Genes: pyrK (A374_12015, I8UE00)
